A KEGG organism pathway
Organism: Paraburkholderia bryophila (Prokaryotes > Bacteria > Betaproteobacteria > Paraburkholderia)
Genes are placed on KEGG's reference pathway by orthology. The organism may not use every step.

## Reaction sequence 1
(1) Hydroxyproline <=> cis-4-Hydroxy-D-proline (R03296, EC 5.1.1.8). Catalysed by 4-hydroxyproline epimerase: NDK50_25405.
(2) cis-4-Hydroxy-D-proline => 1-Pyrroline-4-hydroxy-2-carboxylate. cis-4-Hydroxy-D-proline + Acceptor <=> 1-Pyrroline-4-hydroxy-2-carboxylate + Reduced acceptor (R11428, EC 1.5.99.-). Catalysed by D-hydroxyproline dehydrogenase subunit beta: NDK50_25410; D-hydroxyproline dehydrogenase subunit alpha: NDK50_25425; D-hydroxyproline dehydrogenase subunit gamma: NDK50_25415.
(3) 1-Pyrroline-4-hydroxy-2-carboxylate => 2,5-Dioxopentanoate. 1-Pyrroline-4-hydroxy-2-carboxylate + H2O <=> 2,5-Dioxopentanoate + Ammonia (R02280, EC 3.5.4.22). Catalysed by 1-pyrroline-4-hydroxy-2-carboxylate deaminase: NDK50_25400.
(4) 2,5-Dioxopentanoate => 2-Oxoglutarate. 2,5-Dioxopentanoate + NADP+ + H2O <=> 2-Oxoglutarate + NADPH + H+ (R00264, EC 1.2.1.26). Catalysed by 2,5-dioxopentanoate dehydrogenase: NDK50_12440, NDK50_30370.

## Further reactions
- D-Ornithine <=> 5-Amino-2-oxopentanoic acid. D-Ornithine + 2-Oxo acid <=> 5-Amino-2-oxopentanoic acid + D-Amino acid (R02459, EC 2.6.1.21). Catalysed by D-alanine transaminase: NDK50_01400.
- D-Arginine <=> 5-Guanidino-2-oxopentanoate. D-Arginine + 2-Oxo acid <=> 5-Guanidino-2-oxopentanoate + D-Amino acid (R02924, EC 2.6.1.21). Catalysed by D-alanine transaminase: NDK50_01400.
- L-Arginine <=> D-Arginine (R00567, EC 5.1.1.10). Catalysed by amino-acid racemase: NDK50_13440.
- L-Alanine <=> D-Alanine (R00401, EC 5.1.1.1). Catalysed by alanine racemase: alr (NDK50_12155).
- D-Alanine <=> Pyruvate. D-Alanine + 2-Oxoglutarate <=> Pyruvate + D-Glutamate (R01148, EC 2.6.1.21). Catalysed by D-alanine transaminase: NDK50_01400.
- D-Alanine => D-Alanyl-D-alanine. ATP + 2 D-Alanine <=> ADP + Orthophosphate + D-Alanyl-D-alanine (R01150, EC 6.3.2.4). Catalysed by D-alanine-D-alanine ligase: NDK50_18545.
- D-Alanine <=> Pyruvate. D-Amino acid + Pyruvate <=> 2-Oxo acid + D-Alanine (R01344, EC 2.6.1.21). Catalysed by D-alanine transaminase: NDK50_01400.
- L-Aspartate <=> D-Aspartate (R00491, EC 5.1.1.13). Catalysed by aspartate racemase: NDK50_05975, NDK50_13650.
- L-Glutamine <=> D-Glutamine (R00579, EC 5.1.1.10). Catalysed by amino-acid racemase: NDK50_13440.
- D-Glutamine => D-Glutamate. D-Glutamine + H2O <=> D-Glutamate + Ammonia (R01579, EC 3.5.1.2, 3.5.1.38). Catalysed by glutaminase: NDK50_27485; glutamin-(asparagin-)ase: NDK50_28210.
- D-Glutamate => UDP-N-acetylmuramoyl-L-alanyl-D-glutamate. ATP + UDP-N-acetylmuramoyl-L-alanine + D-Glutamate <=> ADP + Orthophosphate + UDP-N-acetylmuramoyl-L-alanyl-D-glutamate (R02783, EC 6.3.2.9). Catalysed by UDP-N-acetylmuramoylalanine--D-glutamate ligase: murD (NDK50_18565).
- L-Glutamate <=> D-Glutamate (R00260, EC 5.1.1.3). Catalysed by glutamate racemase: murI (NDK50_05685).
- L-Serine <=> D-Serine (R00589, EC 5.1.1.10). Catalysed by amino-acid racemase: NDK50_13440.
- L-Ornithine <=> D-Ornithine (R00672, EC 5.1.1.10). Catalysed by amino-acid racemase: NDK50_13440.
- D-Phenylalanine => Phenylpyruvate. D-Phenylalanine + H2O + Quinone <=> Phenylpyruvate + Ammonia + Hydroquinone (R01374, EC 1.4.5.1). Catalysed by D-amino-acid dehydrogenase: NDK50_06675, NDK50_15975, NDK50_19190, NDK50_28720.
- D-Phenylalanine <=> Phenylpyruvate. D-Phenylalanine + 2-Oxoglutarate <=> Phenylpyruvate + D-Glutamate (R01582, EC 2.6.1.21). Catalysed by D-alanine transaminase: NDK50_01400.
- L-Cysteine <=> D-Cysteine (R00903, EC 5.1.1.10). Catalysed by amino-acid racemase: NDK50_13440.
- L-Proline <=> D-Proline (R01255, EC 5.1.1.4). Catalysed by proline racemase: NDK50_29090.
- LL-2,6-Diaminoheptanedioate <=> meso-2,6-Diaminoheptanedioate (R02735, EC 5.1.1.7). Catalysed by diaminopimelate epimerase: dapF (NDK50_00560).
- meso-2,6-Diaminoheptanedioate => L-Lysine. meso-2,6-Diaminoheptanedioate <=> L-Lysine + CO2 (R00451, EC 4.1.1.20). Catalysed by diaminopimelate decarboxylase: lysA (NDK50_19280), lysA (NDK50_21700).
- L-Lysine <=> D-Lysine (R00460, EC 5.1.1.10). Catalysed by amino-acid racemase: NDK50_13440.
- D-Lysine => 6-Amino-2-oxohexanoate. D-Lysine + 2-Oxo acid <=> 6-Amino-2-oxohexanoate + D-Amino acid (R02851, EC 2.6.1.21). Catalysed by D-alanine transaminase: NDK50_01400.

## Compounds on the reference map, across all species
Pyruvate; L-Glutamate; 2-Oxoglutarate; Oxaloacetate; Glycine; L-Alanine; L-Lysine; L-Aspartate; L-Arginine; L-Glutamine; L-Serine; L-Methionine; L-Ornithine; L-Phenylalanine; Acetaldehyde; L-Cysteine; D-Alanine; Putrescine; L-Histidine; L-Proline; Phenylpyruvate; L-Threonine; D-Glutamate; D-Aspartate; 5-Aminopentanoate; 2,5-Dioxopentanoate; D-Ornithine; N-Acetyl-L-glutamate; LL-2,6-Diaminoheptanedioate; meso-2,6-Diaminoheptanedioate; UDP-N-acetylmuramoyl-L-alanyl-D-glutamate; D-Lysine; D-Serine; D-Proline; D-Arginine; D-Cysteine; D-Glutamine; D-Threonine; D-Methionine; D-Alanyl-D-alanine; 5-Amino-2-oxopentanoic acid; Hydroxyproline; 4-Methylthio-2-oxobutanoic acid; Bacitracin; Cadaverine; D-Lombricine; 5-Oxo-D-proline; D-Phenylalanine; N-Phospho-D-lombricine; 6-Amino-2-oxohexanoate; 2-Amino-4-oxopentanoic acid; cis-4-Hydroxy-D-proline; 1-Pyrroline-2-carboxylate; 5-Guanidino-2-oxopentanoate; 5-D-Glutamyl-D-glutamyl-peptide; (2R,4S)-2,4-Diaminopentanoate; O-D-Alanyl-poly(ribitol phosphate); 1-Pyrroline-4-hydroxy-2-carboxylate; D-Alanyl-alanyl-poly(glycerolphosphate); (2R,5S)-2,5-Diaminohexanoate; N-Acetyl-D-phenylalanine; 2-Amino-5-oxohexanoate; Linatine; 2-Oxo-4-hydroxy-5-aminovalerate; Pyrrole-2-carboxylate; D-Histidine; Staphylopine; (2S)-2-Amino-4-{[(1R)-1-carboxy-2-(1H-imidazol-4-yl)ethyl]amino}butanoate; N-Acetyl-D-glutamate

Name of this pathway: D-Amino acid metabolism - Paraburkholderia bryophila
KEGG pathway pbry00470
Class: Metabolism > Metabolism of other amino acids

## Modules complete in this genome
- Hydroxyproline degradation, trans-4-hydroxy-L-proline => 2-oxoglutarate (M00948)

## Related pathways
- Glycolysis / Gluconeogenesis; Citrate cycle (TCA cycle); Alanine, aspartate and glutamate metabolism; Glycine, serine and threonine metabolism; Cysteine and methionine metabolism; Lysine biosynthesis; Lysine degradation; Arginine and proline metabolism; Histidine metabolism; Phenylalanine metabolism; Peptidoglycan biosynthesis; Pyruvate metabolism
